# Protein biosynthesis > ribosome biogenesis > rRNA biosynthesis > rRNA transcription > rDNA transcriptional regulator (NOF1)

Organism: Cucumis sativus L.
Source: MapMan bin assignment (PLAZA 5.0)

Genes assigned to this bin (1):
- CsaV3_1G031770

Identifier: 17.1.1.1.2
Parent bin: Protein biosynthesis > ribosome biogenesis > rRNA biosynthesis > rRNA transcription
